Organism: Fimbriimonas ginsengisoli Gsoil 348. Proteins placed by automatic annotation (unreviewed entries).

Member: 3-deoxy-8-phosphooctulonate synthase (EC 2.5.1.55). Genes: OP10G_4132 (A0A068NXL5)
  D-arabinose 5-phosphate + phosphoenolpyruvate + H2O = 3-deoxy-alpha-D-manno-2-octulosonate-8-phosphate + phosphate [RHEA:14053]

Pathway: lipopolysaccharide biosynthesis (bacterial outer membrane biogenesis) in Fimbriimonas ginsengisoli Gsoil 348.
